Galactose metabolism in Treponema ruminis

Class: Carbohydrate metabolism. Proteins placed by automatic annotation (unreviewed entries).

Member: galactokinase (EC 2.7.1.6). Genes: galK (HNP76_000795, A0A7W8LLH5)
  alpha-D-galactose + ATP = alpha-D-galactose 1-phosphate + ADP + H(+) [RHEA:13553]
Member: UDP-glucose--hexose-1-phosphate uridylyltransferase (EC 2.7.7.12). Genes: galT (HNP76_000797, A0A7W8LLK8)
  alpha-D-galactose 1-phosphate + UDP-alpha-D-glucose = alpha-D-glucose 1-phosphate + UDP-alpha-D-galactose [RHEA:13989]
Member: UDP-glucose 4-epimerase (EC 5.1.3.2). Genes: HNP76_000093 (A0A7W8G6H3)
  UDP-alpha-D-glucose = UDP-alpha-D-galactose [RHEA:22168]
